Organism: Allopontixanthobacter confluentis. Proteins placed by automatic annotation (unreviewed entries).

Sub-pathway: glycine from L-threonine
Step 1 of 2: L-threonine 3-dehydrogenase (EC 1.1.1.103). Genes: tdh (GRI44_08305, A0A6L7GGM3)
  L-threonine + NAD(+) = (2S)-2-amino-3-oxobutanoate + NADH + H(+) [RHEA:13161]
Step 2 of 2: glycine C-acetyltransferase (EC 2.3.1.29). Genes: kbl (GRI44_08310, A0A6L7GJE7)
  glycine + acetyl-CoA = (2S)-2-amino-3-oxobutanoate + CoA [RHEA:20736]

Pathway: L-threonine degradation via oxydo-reductase pathway (amino-acid degradation) in Allopontixanthobacter confluentis.
